Archaeal ribosomal proteins in Bernardetia litoralis DSM 6794

Genome GCF_000265505.1 (Bacteroidota); 1 of 33 orthologous groups present.

- RPL34A, Ribosomal protein L34E (COG2174): FLELI_RS09755 (WP_014797825.1, 244 aa)
Not found in this genome: Rpl7Ae (COG1358), RPP1A (COG2058), RPL13 (COG4352), RPL14A (COG2163), RPL15A (COG1632), RPL18A (COG1727), RPL19A (COG2147), RPL20A (COG2157), RPL21A (COG2139), RPL24A (COG2075), RPL30E (COG1911), RPL31A (COG2097), Rpl32e (COG1717), Rpl35A (COG2451), RPL43A (COG1997), RPL37A (COG2126), RPL39 (COG2167), RPL40A (COG1552), RPL42A (COG1631), RPS3A (COG1890), RPS4A (COG1471), RPS6A (COG2125), RPS8A (COG2007), RPS17A (COG1383), RPS19A (COG2238), RPS24A (COG2004), RPS25 (COG4901), RPS26B (COG4830), RPS27ae (COG1998), RPS27A (COG2051), RPS28A (COG2053), RPS30 (COG4919)
